Organism: Haematobacter massiliensis OT1, genome GCF_004328555.1 (Alphaproteobacteria); 4 of 5 orthologous groups of one pathway present.

- DeoD, Purine-nucleoside phosphorylase (COG0813; EC 2.4.2.1): HmaOT1_RS07080 (WP_035712709.1, 239 aa)
  (1) a purine D-ribonucleoside + phosphate = a purine nucleobase + alpha-D-ribose 1-phosphate. (2) a purine 2'-deoxy-D-ribonucleoside + phosphate = a purine nucleobase + 2-deoxy-alpha-D-ribose 1-phosphate
- Apt, Adenine/guanine phosphoribosyltransferases (COG0503; EC 2.4.2.7): HmaOT1_RS15350 (WP_035710526.1, 223 aa)
  AMP + diphosphate = 5-phospho-alpha-D-ribose 1-diphosphate + adenine
- HptA, Hypoxanthine-guanine phosphoribosyltransferase (COG0634; EC 2.4.2.8): HmaOT1_RS07940 (WP_035705761.1, 181 aa)
  IMP + diphosphate = hypoxanthine + 5-phospho-alpha-D-ribose 1-diphosphate
- Hpt1, Hypoxanthine phosphoribosyltransferase (COG2236; EC  2.4.2.8;EC 2.4.2.22): HmaOT1_RS05740 (WP_035713052.1, 169 aa)
  IMP + diphosphate = hypoxanthine + 5-phospho-alpha-D-ribose 1-diphosphate; XMP + diphosphate = xanthine + 5-phospho-alpha-D-ribose 1-diphosphate
Not found in this genome: XapA (COG0005)

Pathway or system: Purine salvage.
